Glyoxylate cycle in Corallococcus coralloides DSM 2259

Class: Carbohydrate metabolism. Proteins placed by automatic annotation (unreviewed entries).

Sub-pathway: (S)-malate from isocitrate
Step 2 of 2: malate synthase (EC 2.3.3.9). Genes: aceB (COCOR_07034, H8MFV4)
  glyoxylate + acetyl-CoA + H2O = (S)-malate + CoA + H(+) [RHEA:18181]
